Isopentenyl diphosphate biosynthesis via DXP pathway in Paenibacillus faecis

Class: Isoprenoid biosynthesis. Proteins placed by automatic annotation (unreviewed entries).

Sub-pathway: isopentenyl diphosphate from 1-deoxy-D-xylulose 5-phosphate
Step 1 of 6: 1-deoxy-D-xylulose-5-phosphate reductoisomerase (EC 1.1.1.267). Genes: dxr (FRY98_01115, A0A5D0CWI4)
  2-C-methyl-D-erythritol 4-phosphate + NADP(+) = 1-deoxy-D-xylulose 5-phosphate + NADPH + H(+) [RHEA:13717]
Step 2 of 6: 2-C-methyl-D-erythritol 4-phosphate cytidylyltransferase (EC 2.7.7.60). Genes: ispD (FRY98_27955, A0A5D0CKC4)
  2-C-methyl-D-erythritol 4-phosphate + CTP + H(+) = 4-CDP-2-C-methyl-D-erythritol + diphosphate [RHEA:13429]
Step 3 of 6: 4-(cytidine 5'-diphospho)-2-C-methyl-D-erythritol kinase (EC 2.7.1.148). Genes: ispE (FRY98_17380, A0A5D0CR92)
  4-CDP-2-C-methyl-D-erythritol + ATP = 4-CDP-2-C-methyl-D-erythritol 2-phosphate + ADP + H(+) [RHEA:18437]
Step 4 of 6: 2-C-methyl-D-erythritol 2,4-cyclodiphosphate synthase (EC 4.6.1.12). Genes: ispF (FRY98_27960, A0A5D0CIJ1)
  4-CDP-2-C-methyl-D-erythritol 2-phosphate = 2-C-methyl-D-erythritol 2,4-cyclic diphosphate + CMP [RHEA:23864]
Step 5 of 6: (E)-4-hydroxy-3-methylbut-2-enyl-diphosphate synthase (flavodoxin) (EC 1.17.7.3). Genes: ispG (FRY98_25000, A0A5D0CMV8)
  (2E)-4-hydroxy-3-methylbut-2-enyl diphosphate + oxidized [flavodoxin] + H2O + 2 H(+) = 2-C-methyl-D-erythritol 2,4-cyclic diphosphate + reduced [flavodoxin] [RHEA:43604]
Step 6 of 6: 4-hydroxy-3-methylbut-2-enyl diphosphate reductase (EC 1.17.7.4). Genes: ispH (FRY98_04965, A0A5D0CYJ1)
  dimethylallyl diphosphate + 2 oxidized [2Fe-2S]-[ferredoxin] + H2O = (2E)-4-hydroxy-3-methylbut-2-enyl diphosphate + 2 reduced [2Fe-2S]-[ferredoxin] + 2 H(+) [RHEA:24825]
  isopentenyl diphosphate + 2 oxidized [2Fe-2S]-[ferredoxin] + H2O = (2E)-4-hydroxy-3-methylbut-2-enyl diphosphate + 2 reduced [2Fe-2S]-[ferredoxin] + 2 H(+) [RHEA:24488]
